MapMan bin: Amino acid metabolism > biosynthesis > glutamate family > glutamate-derived amino acids > proline > alternative pathway > ornithine aminotransferase
Species: Magnolia biondii
Database: MapMan bin assignment (PLAZA 5.0)
Identifier: 4.1.1.1.4.2.2
Parent bin: Amino acid metabolism > biosynthesis > glutamate family > glutamate-derived amino acids > proline > alternative pathway

Genes assigned to this bin (1):
- MBI02_g03072_MAGBIO
